# Plant reproduction > flowering > floral meristem identity control > transcription factor (LEAFY)

Organism: Spirodela polyrhiza
Source: MapMan bin assignment (MapMan store resource 545)

Genes assigned to this bin (1):
- spipo32g0007500

Identifier: 28.1.4.1
Parent bin: Plant reproduction > flowering > floral meristem identity control
